A KEGG organism pathway
Organism: Ectopseudomonas toyotomiensis (Prokaryotes > Bacteria > other Gammaproteobacteria > Ectopseudomonas)
Projected from a reference pathway through KEGG orthologs, so not all of it need apply to this organism.

[Reactions]
- 4-Aminobutanoate <=> Succinate semialdehyde. 4-Aminobutanoate + 2-Oxoglutarate <=> Succinate semialdehyde + L-Glutamate (R01648, EC 2.6.1.19). Catalysed by 5-aminovalerate/4-aminobutyrate aminotransferase: gabT (JWV26_11820).
- Succinate semialdehyde => Succinate. Succinate semialdehyde + NAD+ + H2O <=> Succinate + NADH + H+ (R00713, EC 1.2.1.16). Catalysed by succinate-semialdehyde dehydrogenase / glutarate-semialdehyde dehydrogenase: gabD (JWV26_07075), gabD (JWV26_11815), gabD (JWV26_22195).
- Succinate semialdehyde => Succinate. Succinate semialdehyde + NADP+ + H2O <=> Succinate + NADPH + H+ (R00714, EC 1.2.1.16, 1.2.1.79). Catalysed by succinate-semialdehyde dehydrogenase / glutarate-semialdehyde dehydrogenase: gabD.
- L-Glutamate <=> Ammonia + 2-Oxoglutarate. L-Glutamate + NAD+ + H2O <=> 2-Oxoglutarate + Ammonia + NADH + H+ (R00243, EC 1.4.1.2). Catalysed by glutamate dehydrogenase: JWV26_01480.
- L-Glutamate <=> Ammonia + 2-Oxoglutarate. L-Glutamate + NADP+ + H2O <=> 2-Oxoglutarate + Ammonia + NADPH + H+ (R00248, EC 1.4.1.13, 1.4.1.4). Catalysed by glutamate dehydrogenase (NADP+): gdhA (JWV26_19685); glutamate synthase (NADPH) large chain: gltB (JWV26_13395); glutamate synthase (NADPH) small chain: JWV26_13400.
- L-Glutamine + 2-Oxoglutarate => L-Glutamate. 2 L-Glutamate + NADP+ <=> L-Glutamine + 2-Oxoglutarate + NADPH + H+ (R00114, EC 1.4.1.13). Catalysed by glutamate synthase (NADPH) large chain: gltB; glutamate synthase (NADPH) small chain: JWV26_13400.
- L-Glutamate => L-Glutamine. ATP + L-Glutamate + Ammonia <=> ADP + Orthophosphate + L-Glutamine (R00253, EC 6.3.1.2). Catalysed by glutamine synthetase: JWV26_01235, glnA (JWV26_07730), JWV26_08830, JWV26_09575, JWV26_12445, JWV26_12450, JWV26_14220, JWV26_20850.
- L-Glutamine => Ammonia + L-Glutamate. L-Glutamine + H2O <=> L-Glutamate + Ammonia (R00256, EC 3.5.1.2, 6.3.5.5). Catalysed by glutaminase: glsB (JWV26_10920); carbamoyl-phosphate synthase large subunit: JWV26_01095, carB (JWV26_05150); carbamoyl-phosphate synthase small subunit: carA (JWV26_05155).
- L-Glutamine => Carbamoyl phosphate. 2 ATP + L-Glutamine + HCO3- + H2O <=> 2 ADP + Orthophosphate + L-Glutamate + Carbamoyl phosphate (R00575, EC 6.3.5.5). Catalysed by carbamoyl-phosphate synthase large subunit: JWV26_01095, carB; carbamoyl-phosphate synthase small subunit: carA.
- 2-Oxoglutaramate => 2-Oxoglutarate. 2-Oxoglutaramate + H2O <=> 2-Oxoglutarate + Ammonia (R00269, EC 3.5.1.3). Catalysed by omega-amidase: JWV26_04260.
- L-Glutamine => D-Glucosamine 6-phosphate. L-Glutamine + D-Fructose 6-phosphate <=> L-Glutamate + D-Glucosamine 6-phosphate (R00768, EC 2.6.1.16). Catalysed by glutamine---fructose-6-phosphate transaminase (isomerizing): glmS (JWV26_10130).
- L-Glutamine => 5-Phosphoribosylamine. 5-Phosphoribosylamine + Diphosphate + L-Glutamate <=> L-Glutamine + 5-Phospho-alpha-D-ribose 1-diphosphate + H2O (R01072, EC 2.4.2.14). Catalysed by amidophosphoribosyltransferase: purF (JWV26_20445).
- (S)-1-Pyrroline-5-carboxylate <=> L-Glutamate. (S)-1-Pyrroline-5-carboxylate + NAD+ + 2 H2O <=> L-Glutamate + NADH + H+ (R00707, EC 1.2.1.88). Catalysed by RHH-type transcriptional regulator, proline utilization regulon repressor / proline dehydrogenase / delta 1-pyrroline-5-carboxylate dehydrogenase: putA (JWV26_16275).
- (S)-1-Pyrroline-5-carboxylate <=> L-Glutamate. (S)-1-Pyrroline-5-carboxylate + NADP+ + 2 H2O <=> L-Glutamate + NADPH + H+ (R00708, EC 1.2.1.88). Catalysed by RHH-type transcriptional regulator, proline utilization regulon repressor / proline dehydrogenase / delta 1-pyrroline-5-carboxylate dehydrogenase: putA.
- L-Alanine <=> Pyruvate. L-Alanine + 2-Oxoglutarate <=> Pyruvate + L-Glutamate (R00258, EC 2.6.1.2). Catalysed by alanine-synthesizing transaminase: JWV26_23145.
- Pyruvate => L-Alanine. L-Alanine + NAD+ + H2O <=> Pyruvate + Ammonia + NADH + H+ (R00396, EC 1.4.1.1). Catalysed by alanine dehydrogenase: ald (JWV26_13010).
- 2-Oxosuccinamate => Oxaloacetate. 2-Oxosuccinamate + H2O <=> Oxaloacetate + Ammonia (R00348, EC 3.5.1.3). Catalysed by omega-amidase: JWV26_04260.
- L-Aspartate <=> Oxaloacetate. L-Aspartate + 2-Oxoglutarate <=> Oxaloacetate + L-Glutamate (R00355, EC 2.6.1.1). Catalysed by aspartate aminotransferase: JWV26_02695.
- L-Aspartate => Oxaloacetate. L-Aspartate + H2O + Oxygen <=> Oxaloacetate + Ammonia + Hydrogen peroxide (R00357, EC 1.4.3.16). Catalysed by L-aspartate oxidase: nadB (JWV26_17985).
- L-Asparagine => L-Aspartate. L-Asparagine + H2O <=> L-Aspartate + Ammonia (R00485, EC 3.5.1.1). Catalysed by L-asparaginase: JWV26_10875.
- L-Aspartate => Fumarate. L-Aspartate <=> Fumarate + Ammonia (R00490, EC 4.3.1.1). Catalysed by aspartate ammonia-lyase: aspA (JWV26_10835).
- L-Aspartate <=> D-Aspartate (R00491, EC 5.1.1.13). Catalysed by aspartate racemase: JWV26_10040.
- L-Aspartate <=> L-Asparagine. ATP + L-Aspartate + L-Glutamine + H2O <=> AMP + Diphosphate + L-Asparagine + L-Glutamate (R00578, EC 6.3.5.4). Catalysed by asparagine synthase (glutamine-hydrolysing): JWV26_01720.
- L-Aspartate => N6-(1,2-Dicarboxyethyl)-AMP. GTP + IMP + L-Aspartate <=> GDP + Orthophosphate + N6-(1,2-Dicarboxyethyl)-AMP (R01135, EC 6.3.4.4). Catalysed by adenylosuccinate synthase: JWV26_14030.
- N6-(1,2-Dicarboxyethyl)-AMP => Fumarate. N6-(1,2-Dicarboxyethyl)-AMP <=> Fumarate + AMP (R01083, EC 4.3.2.2). Catalysed by adenylosuccinate lyase: purB (JWV26_21600).
- L-Aspartate => N-Carbamoyl-L-aspartate. Carbamoyl phosphate + L-Aspartate <=> Orthophosphate + N-Carbamoyl-L-aspartate (R01397, EC 2.1.3.2). Catalysed by aspartate carbamoyltransferase catalytic subunit: JWV26_12715.
- L-Aspartate => N-(L-Arginino)succinate. ATP + L-Citrulline + L-Aspartate <=> AMP + Diphosphate + N-(L-Arginino)succinate (R01954, EC 6.3.4.5). Catalysed by argininosuccinate synthase: JWV26_17600.
- N-(L-Arginino)succinate => Fumarate. N-(L-Arginino)succinate <=> Fumarate + L-Arginine (R01086, EC 4.3.2.1). Catalysed by argininosuccinate lyase: argH (JWV26_12085).

[Compounds on the reference map, across all species]
Ammonia; Pyruvate; L-Glutamate; 2-Oxoglutarate; Oxaloacetate; L-Alanine; Succinate; L-Aspartate; L-Glutamine; Fumarate; L-Asparagine; Citrate; Carbamoyl phosphate; Succinate semialdehyde; 4-Aminobutanoate; D-Glucosamine 6-phosphate; D-Aspartate; N-Carbamoyl-L-aspartate; 2-Oxoglutaramate; N-Acetyl-L-aspartate; 2-Oxosuccinamate; 5-Phosphoribosylamine; N-(L-Arginino)succinate; N6-(1,2-Dicarboxyethyl)-AMP; (S)-1-Pyrroline-5-carboxylate; N-Acetylaspartylglutamate; beta-Citryl-L-glutamate; N-Acetylaspartylglutamylglutamate

This pathway is Alanine, aspartate and glutamate metabolism - Ectopseudomonas toyotomiensis.
KEGG pathway pty00250
Class: Metabolism > Amino acid metabolism

[Related pathways]
- Glycolysis / Gluconeogenesis; Citrate cycle (TCA cycle); Arginine biosynthesis; Purine metabolism; Pyrimidine metabolism; Glycine, serine and threonine metabolism; Monobactam biosynthesis; Lysine biosynthesis; Arginine and proline metabolism; Histidine metabolism; beta-Alanine metabolism; Cyanoamino acid metabolism; D-Amino acid metabolism; Glutathione metabolism; Amino sugar and nucleotide sugar metabolism; Pyruvate metabolism; Glyoxylate and dicarboxylate metabolism; Butanoate metabolism; C5-Branched dibasic acid metabolism; Nicotinate and nicotinamide metabolism; Pantothenate and CoA biosynthesis; Porphyrin metabolism; Nitrogen metabolism
